A KEGG organism pathway
Organism: Macrosteles quadrilineatus (aster leafhopper) (Eukaryotes > Animals > Insects > other Insecta)
Projected from a reference pathway through KEGG orthologs, so not all of it need apply to this organism.

Interactions and regulation (reference wiring, genes placed by orthology):
- 128985679 [CTNNB1]/128985710 [CTNNB1]/128991799 [CTNNB1] is linked to alpha-Cat and Graf (relation type not given).
- Graf activates 128988479 [ACTB_G1] group (128988479 [ACTB_G1], 128988524 [ACTB_G1], 128991464 [ACTB_G1], 128999273 [ACTB_G1], 128999282 [ACTB_G1], 128999289 [ACTB_G1], 128999324 [ACTB_G1], 128999347 [ACTB_G1]).
- Src64B activates Cortactin and 128994684 [PTK2]/129004849 [PTK2].
- Cortactin activates shi.
- 129002209 [ITGB1]/129002232 [ITGB1] activates 128994419 [ILK]/128996638 [ILK].
- 128994419 [ILK]/128996638 [ILK] phosphorylates Pax.
- Pax activates 128988479 [ACTB_G1] group.
- Pi3K92E activates 128991860 [CDC42]/128991862 [CDC42].
- Crk activates mbc.
- mbc activates 128982676 [RAC1] group (128982676 [RAC1], 128992493 [RAC1], 128999401 [RAC1], 128999624 [RAC1]).
- Ced-12/128994422 [ELMO1] activates mbc.
- Arp3 group (Arp3, Arpc5, Arpc4, Arpc1, Arpc2, 128999303 [ACTR2], 128999305 [ACTR2], 128994619 [ARPC3], 128994919 [ARPC3]) activates 128988479 [ACTB_G1] group.
- Rho1/128985926 [RHOA]/128987616 [RHOA] activates 128988479 [ACTB_G1] group.
- 128994229 [VCL]/128994560 [VCL] activates 128988479 [ACTB_G1] group.

Genes:
- 128985679: armadillo segment polarity protein isoform X1 [K02105]
- 128985710: armadillo segment polarity protein isoform X1 [K02105]
- 128991799: armadillo segment polarity protein-like isoform X1 [K02105]
- alpha-Cat (128985142): catenin alpha isoform X1 [K05691]
- Graf (128985345): rho GTPase-activating protein 26 isoform X1 [K13736]
- Pi3K92E (129002982): phosphatidylinositol 4,5-bisphosphate 3-kinase catalytic subunit delta isoform [K00922; EC 2.7.1.153]
- Crk (128997908): adapter molecule Crk [K04438]
- mbc (128993432): dedicator of cytokinesis protein 1 [K13708]
- 128991860: cdc42 homolog isoform X1 [K04393]
- 128991862: cdc42 homolog isoform X1 [K04393]
- 128982676: ras-related protein Rac1-like [K04392]
- 128992493: ras-like GTP-binding protein RhoL [K04392]
- 128999401: ras-related protein Rac1 [K04392]
- 128999624: ras-related protein Rac1 [K04392]
- 128999303: actin-related protein 2-B [K17260]
- 128999305: actin-related protein 2 isoform X1 [K17260]
- Arp3 (128994186): actin-related protein 3 [K18584]
- Arpc1 (129002676): actin-related protein 2/3 complex subunit 1A-B [K05757]
- Arpc2 (128989955): probable actin-related protein 2/3 complex subunit 2 [K05758]
- 128994619: actin-related protein 2/3 complex subunit 3-like [K05756]
- 128994919: actin-related protein 2/3 complex subunit 3-like [K05756]
- Arpc4 (128996327): actin-related protein 2/3 complex subunit 4 [K05755]
- Arpc5 (128999989): actin-related protein 2/3 complex subunit 5-B [K05754]
- 128988479: actin, muscle [K05692]
- 128988524: actin, muscle [K05692]
- 128991464: actin, clone 403-like [K05692]
- 128999273: actin-5C [K05692]
- 128999282: actin-5C [K05692]
- 128999289: actin-5C-like [K05692]
- 128999324: actin-5C [K05692]
- 128999347: actin-5C-like [K05692]
- 128984765: septin-1-like [K16942]
- 128998050: septin-1-like [K16942]
- Septin2 (128986519): septin-2 [K16939]
- Cbl (128999677): E3 ubiquitin-protein ligase CBL-B isoform X1 [K04707; EC 2.3.2.27]
- 128996482: SHC-transforming protein 1-like [K06279]
- 128997003: SHC-transforming protein 1-like [K06279]
- shi (128992183): dynamin isoform X1 [K01528; EC 3.6.5.5]
- Cortactin (128992229): src substrate cortactin [K06106]
- Src64B (129002558): tyrosine-protein kinase Src64B [K05704; EC 2.7.10.2]
- 128994684: focal adhesion kinase 1-like isoform X1 [K05725; EC 2.7.10.2]
- 129004849: focal adhesion kinase 1-like isoform X1 [K05725; EC 2.7.10.2]
- Pax (128991695): paxillin isoform X1 [K05760]
- 129002209: integrin beta-PS-like isoform X1 [K05719]
- 129002232: integrin beta-PS-like isoform X1 [K05719]
- 128994419: integrin-linked protein kinase-like [K06272; EC 2.7.11.1]
- 128996638: integrin-linked protein kinase-like [K06272; EC 2.7.11.1]
- PolZ2 (128994180): mitotic spindle assembly checkpoint protein MAD2B [K13728]
- Ced-12 (128986024): engulfment and cell motility protein 1 [K12366]
- 128994422: engulfment and cell motility protein 1-like [K12366]
- 128985926: ras-like GTP-binding protein Rho1 [K04513]
- 128987616: ras-like GTP-binding protein Rho1 [K04513]
- Rho1 (128998341): ras-like GTP-binding protein Rho1 [K04513]
- 128994229: vinculin-like isoform X1 [K05700]
- 128994560: vinculin-like isoform X1 [K05700]

The pathway described above: Bacterial invasion of epithelial cells - Macrosteles quadrilineatus (aster leafhopper)
KEGG pathway mqu05100
Class: Human Diseases > Infectious disease: bacterial
